A KEGG organism pathway
Organism: Mycobacterium dioxanotrophicus (Prokaryotes > Bacteria > Actinomycetota > Mycobacterium)
Genes are placed on KEGG's reference pathway by orthology. The organism may not use every step.

## Genes
BTO20_13990: proteasome ATPase [K13527]
BTO20_14040: proteasome subunit alpha [K03432; EC 3.4.25.1]
BTO20_14035: proteasome subunit beta [K03433; EC 3.4.25.1]

This pathway is Proteasome - Mycobacterium dioxanotrophicus.
KEGG pathway mdx03050
Class: Genetic Information Processing > Folding, sorting and degradation

The proteasome is a protein-destroying apparatus involved in many essential cellular functions, such as regulation of cell cycle, cell differentiation, signal transduction pathways, antigen processing for appropriate immune responses, stress signaling, inflammatory responses, and apoptosis. It is capable of degrading a variety of cellular proteins in a rapid and timely fashion and most substrate proteins are modified by ubiquitin before their degradation by the proteasome. The proteasome is a large protein complex consisting of a proteolytic core called the 20S particle and ancillary factors that regulate its activity in various ways. The most common form is the 26S proteasome containing one 20S core particle and two 19S regulatory particles that enable the proteasome to degrade ubiquitinated proteins by an ATP-dependent mechanism. Another form is the immunoproteasome containing two 11S regulatory particles, PA28 alpha and PA28 beta, which are induced by interferon gamma under the conditions of intensified immune response. Other regulatory particles include PA28 gamma and PA200. Although PA28 gamma also belongs to a family of activators of the 20S proteasome, it is localized within the nucleus and forms a homoheptamer. PA28 gamma has been implicated in the regulation of cell cycle progression and apoptosis. PA200 has been identified as a large nuclear protein that stimulates proteasomal hydrolysis of peptides.
